NAD metabolism in Cutibacterium acnes ERR2221336
Subsystem of AGORA2 Cutibacterium acnes ERR2221336, a genome-scale metabolic model of Cutibacterium acnes ERR2221336, version 2.01. It holds 13 reactions and 14 genes.

1. NAD Kinase, EC 2.7.1.23
   ATP + NAD+ → ADP + H+ + NADP+  (cytosol)
   Genes: ERR2221336.contigs.RAST.CDS.1565

2. NAD kinase (dTTP), EC 2.7.1.23
   dTTP + NAD+ → dTDP + H+ + NADP+  (cytosol)
   Genes: ERR2221336.contigs.RAST.CDS.1565

3. Purine-Nucleoside Phosphorylase, EC 2.4.2.-, 2.4.2.1
   phosphate + N-Ribosylnicotinamide ⇌ H+ + Nicotinamide + alpha-D-Ribose 1-phosphate  (cytosol)
   Genes: ERR2221336.contigs.RAST.CDS.806

4. nicotinamidase, EC 3.5.1.19
   H2O + Nicotinamide → Nicotinate + Ammonium  (cytosol)
   Genes: ERR2221336.contigs.RAST.CDS.1999

5. NAPRTase, EC 2.4.2.11
   H+ + Nicotinate + 5-Phospho-alpha-D-ribose 1-diphosphate → Nicotinate D-ribonucleotide + Diphosphate  (cytosol)
   Genes: ERR2221336.contigs.RAST.CDS.851

6. Nicotinate-Nucleotide Adenylyltransferase, EC 2.7.7.1, 2.7.7.18
   ATP + H+ + Nicotinate D-ribonucleotide → Deamino-NAD+ + Diphosphate  (cytosol)
   Genes: ERR2221336.contigs.RAST.CDS.2126

7. NAD synthase (nh3), EC 6.3.1.5, 6.3.5.1
   ATP + Deamino-NAD+ + Ammonium → AMP + H+ + NAD+ + Diphosphate  (cytosol)
   Genes: ERR2221336.contigs.RAST.CDS.130

8. NAD Synthase (Glutamine-Hydrolysing), EC 6.3.5.1
   ATP + Deamino-NAD+ + L-glutamine + H2O → AMP + L-glutamate + H+ + NAD+ + Diphosphate  (cytosol)
   Genes: ERR2221336.contigs.RAST.CDS.130

9. Nicotinate-nucleotide dimethylbenzimidazole phosphoribosyltransferase, EC 2.4.2.21
   5,6-Dimethylbenzimidazole + Nicotinate D-ribonucleotide → N1-(5-Phospho-alpha-D-ribosyl)-5,6-dimethylbenzimidazole + H+ + Nicotinate  (cytosol)
   Genes: ERR2221336.contigs.RAST.CDS.993 or ERR2221336.contigs.RAST.CDS.2041

10. nucleotide phosphatase, EC 2.4.2.1
   H+ + Nicotinate + alpha-D-Ribose 1-phosphate ⇌ Nicotinate D-ribonucleoside + phosphate  (cytosol)
   Genes: ERR2221336.contigs.RAST.CDS.806

11. Nicotinate D-Ribonucleotide Phosphohydrolase, EC 3.1.3.-, 3.1.3.5
   H2O + Nicotinate D-ribonucleotide → Nicotinate D-ribonucleoside + phosphate  (cytosol)
   Genes: ERR2221336.contigs.RAST.CDS.233 or ERR2221336.contigs.RAST.CDS.235 or ERR2221336.contigs.RAST.CDS.234 or ERR2221336.contigs.RAST.CDS.431

12. NAD(P) transhydrogenase (B-specific), EC 1.6.1.1
   NAD+ + NADPH ⇌ NADH + NADP+  (cytosol)
   Genes: ERR2221336.contigs.RAST.CDS.2359 or ERR2221336.contigs.RAST.CDS.2358

13. NAD(P) transhydrogenase, EC 1.6.1.1
   2 H+ [extracellular space] + NADH [cytosol] + NADP+ [cytosol] → 2 H+ [cytosol] + NAD+ [cytosol] + NADPH [cytosol]
   Genes: ERR2221336.contigs.RAST.CDS.2359 and ERR2221336.contigs.RAST.CDS.2358

Genes: ERR2221336.contigs.RAST.CDS.1565, ERR2221336.contigs.RAST.CDS.130, ERR2221336.contigs.RAST.CDS.851, ERR2221336.contigs.RAST.CDS.1999, ERR2221336.contigs.RAST.CDS.2126, ERR2221336.contigs.RAST.CDS.993, ERR2221336.contigs.RAST.CDS.2041, ERR2221336.contigs.RAST.CDS.806, ERR2221336.contigs.RAST.CDS.233, ERR2221336.contigs.RAST.CDS.235, ERR2221336.contigs.RAST.CDS.234, ERR2221336.contigs.RAST.CDS.431, ERR2221336.contigs.RAST.CDS.2359, ERR2221336.contigs.RAST.CDS.2358